Pathway: Pantothenate and CoA biosynthesis - Flavobacterium keumense
KEGG pathway fke00770
Organism: Flavobacterium keumense (Prokaryotes > Bacteria > Bacteroidota > Flavobacterium)
Derived from the reference map by orthology, which does not show that the pathway is active here.
Only part of this genome's gene assignments is listed here.
Class: Metabolism > Metabolism of cofactors and vitamins

Coenzyme A biosynthesis, pantothenate => CoA (module M00120, complete in this genome)
(1) Pantothenate => D-4'-Phosphopantothenate. ATP + Pantothenate <=> ADP + D-4'-Phosphopantothenate (R03018, EC 2.7.1.33). Catalysed by type III pantothenate kinase: MG292_04635.
(2) D-4'-Phosphopantothenate => (R)-4'-Phosphopantothenoyl-L-cysteine. CTP + D-4'-Phosphopantothenate + L-Cysteine <=> CMP + Diphosphate + (R)-4'-Phosphopantothenoyl-L-cysteine (R04231, EC 6.3.2.5). Catalysed by phosphopantothenoylcysteine decarboxylase / phosphopantothenate---cysteine ligase: coaBC (MG292_09020).
(3) (R)-4'-Phosphopantothenoyl-L-cysteine => Pantetheine 4'-phosphate. (R)-4'-Phosphopantothenoyl-L-cysteine <=> Pantetheine 4'-phosphate + CO2 (R03269, EC 4.1.1.36). Catalysed by phosphopantothenoylcysteine decarboxylase / phosphopantothenate---cysteine ligase: coaBC.
(4) Pantetheine 4'-phosphate <=> Dephospho-CoA. ATP + Pantetheine 4'-phosphate <=> Diphosphate + Dephospho-CoA (R03035, EC 2.7.7.3). Catalysed by pantetheine-phosphate adenylyltransferase: coaD (MG292_07575).
(5) Dephospho-CoA => CoA. ATP + Dephospho-CoA <=> ADP + CoA (R00130, EC 2.7.1.24). Catalysed by dephospho-CoA kinase: coaE (MG292_08980).

Pantothenate biosynthesis, valine/L-aspartate => pantothenate (module M00119, partly present)
(1) L-Valine <=> 3-Methyl-2-oxobutanoic acid. L-Valine + 2-Oxoglutarate <=> 3-Methyl-2-oxobutanoic acid + L-Glutamate (R01214, EC 2.6.1.42). Catalysed by branched-chain amino acid aminotransferase: MG292_10290, MG292_10710.
(2) 3-Methyl-2-oxobutanoic acid => 2-Dehydropantoate. 5,10-Methylenetetrahydrofolate + 3-Methyl-2-oxobutanoic acid + H2O <=> Tetrahydrofolate + 2-Dehydropantoate (R01226, EC 2.1.2.11). Catalysed by 3-methyl-2-oxobutanoate hydroxymethyltransferase: panB (MG292_09190).
(3) 2-Dehydropantoate <=> (R)-Pantoate. Reaction R02472.
(4) New starting compound: L-Aspartate => beta-Alanine. L-Aspartate <=> beta-Alanine + CO2 (R00489, EC 4.1.1.11). Catalysed by aspartate 1-decarboxylase: MG292_03900.
(5) (R)-Pantoate + beta-Alanine => Pantothenate. ATP + (R)-Pantoate + beta-Alanine <=> AMP + Diphosphate + Pantothenate (R02473, EC 6.3.2.1). Catalysed by pantoate--beta-alanine ligase: panC (MG292_03905).

Further reactions
3-Aminopropanal => beta-Alanine. 3-Aminopropanal + NAD+ + H2O <=> beta-Alanine + NADH + H+ (R00904, EC 1.2.1.3). Catalysed by aldehyde dehydrogenase (NAD+): MG292_09200.
Acyl-carrier protein => Pantetheine 4'-phosphate + Apo-[acyl-carrier protein]. Acyl-carrier protein + H2O <=> Pantetheine 4'-phosphate + Apo-[acyl-carrier protein] (R01623, EC 3.1.4.14). Catalysed by acyl carrier protein phosphodiesterase: MG292_10020.
Pyruvate => (S)-2-Acetolactate. (S)-2-Acetolactate + CO2 <=> 2 Pyruvate (R00226, EC 2.2.1.6). Catalysed by acetolactate synthase I/II/III large subunit: ilvB (MG292_08525); acetolactate synthase I/III small subunit: ilvN (MG292_08530).
(S)-2-Acetolactate => (R)-2,3-Dihydroxy-3-methylbutanoate. (R)-2,3-Dihydroxy-3-methylbutanoate + NADP+ <=> (S)-2-Acetolactate + NADPH + H+ (R04439, EC 1.1.1.86). Catalysed by ketol-acid reductoisomerase: ilvC (MG292_08535).
(R)-2,3-Dihydroxy-3-methylbutanoate => 3-Methyl-2-oxobutanoic acid. (R)-2,3-Dihydroxy-3-methylbutanoate <=> 3-Methyl-2-oxobutanoic acid + H2O (R04441, EC 4.2.1.9). Catalysed by dihydroxy-acid dehydratase: ilvD (MG292_08520).
Pantetheine => Pantetheine 4'-phosphate. ATP + Pantetheine <=> ADP + Pantetheine 4'-phosphate (R02971, EC 2.7.1.33). Catalysed by type III pantothenate kinase: MG292_04635.
N-((R)-Pantothenoyl)-L-cysteine => (R)-4'-Phosphopantothenoyl-L-cysteine. ATP + N-((R)-Pantothenoyl)-L-cysteine <=> ADP + (R)-4'-Phosphopantothenoyl-L-cysteine (R04391, EC 2.7.1.33). Catalysed by type III pantothenate kinase: MG292_04635.

Modules complete in this genome
Valine/isoleucine biosynthesis, pyruvate => valine / 2-oxobutanoate => isoleucine (M00019)
Coenzyme A biosynthesis, pantothenate => CoA (M00120)
